Pathway: Betalain biosynthesis - Primulina huaijiensis
KEGG pathway phua00965
Organism: Primulina huaijiensis (Eukaryotes > Plants > Eudicots > African violet family)
Projected from a reference pathway through KEGG orthologs, so not all of it need apply to this organism.
Only part of this genome's gene assignments is listed here.
Class: Metabolism > Biosynthesis of other secondary metabolites

Reactions
  3,4-Dihydroxy-L-phenylalanine => Dopamine. 3,4-Dihydroxy-L-phenylalanine <=> Dopamine + CO2 (R02080, EC 4.1.1.28). Catalysed by aromatic-L-amino-acid/L-tryptophan decarboxylase: 140973440, 140978220, 140981099.
